EMBL GEMs Halomicronema hongdechloris C2206: Glycine and Serine Metabolism
Organism: Halomicronema hongdechloris C2206
9 reactions and 6 genes.
The model file names no subsystems; reactions are grouped by the subsystem or pathway that their identifiers have in BiGG, VMH, KEGG or MetaCyc, so a group may be only a fragment of its pathway.

1. Alanine glyoxylate aminotransferase  irreversible (AGTi), EC 2.6.1.44
   L-Alanine + Glyoxylate <-> Glycine + Pyruvate  (cytosol)
   Genes: WP_088431173.1

2. Glycine hydroxymethyltransferase, reversible (GHMT2r), EC 2.1.2.1
   L-Serine + 5,6,7,8-Tetrahydrofolate <-> Glycine + H2O + 5,10-Methylenetetrahydrofolate  (cytosol)
   Genes: WP_080805849.1

3. Glycine C-acetyltransferase (GLYAT), EC 2.3.1.37
   Acetyl-CoA + Glycine <-> L-2-Amino-3-oxobutanoate + CoA  (cytosol)
   Genes: WP_080809851.1

4. D-serine dehydrogenase (DSERDHr)
   NADP+ + D-Serine <-> 2-Aminomalonate semialdehyde + H+ + NADPH  (cytosol)
   Genes: WP_088430844.1

5. L-serine dehydrogenase (LSERDHr), EC 1.1.1.276
   NADP+ + L-Serine <-> 2-Aminomalonate semialdehyde + H+ + NADPH  (cytosol)
   Genes: WP_088430844.1

6. Phosphoglycerate dehydrogenase (PGCD), EC 1.1.1.95
   3-Phospho-D-glycerate + NAD+ -> 3-Phosphohydroxypyruvate + H+ + NADH  (cytosol)
   Genes: WP_080805889.1

7. Phosphoserine transaminase (PSERT), EC 2.6.1.52
   3-Phosphohydroxypyruvate + L-Glutamate -> 2-Oxoglutarate + O-Phospho-L-serine  (cytosol)

8. Phosphoserine phosphatase (L-serine) (PSP_L), EC 3.1.3.3
   H2O + O-Phospho-L-serine -> Phosphate + L-Serine  (cytosol)

9. L-serine deaminase (SERD_L), EC 4.3.1.19
   L-Serine -> Ammonium + Pyruvate  (cytosol)
   Genes: WP_080809199.1